# Chlorocyclohexane and chlorobenzene degradation - Chromohalobacter israelensis
KEGG pathway csa00361
Organism: Chromohalobacter israelensis (Prokaryotes > Bacteria > other Gammaproteobacteria > Chromohalobacter)
Derived from the reference map by orthology, which does not show that the pathway is active here.
Class: Metabolism > Xenobiotics biodegradation and metabolism

[Reactions]
* Chloroacetic acid => Glycolate. Chloroacetic acid + H2O <=> Glycolate + Hydrochloric acid (R05287, EC 3.8.1.2, 3.8.1.3). Catalysed by 2-haloacid dehalogenase: Csal_2713; haloacetate dehalogenase: Csal_2775.
